Fatty Acid Degradation in Amycolatopsis australiensis DSM 44671
Subsystem of EMBL GEMs Amycolatopsis australiensis DSM 44671, a genome-scale metabolic model of Amycolatopsis australiensis DSM 44671. It holds 3 reactions and 9 genes.
The model file names no subsystems; reactions are grouped by the subsystem or pathway that their identifiers have in BiGG, VMH, KEGG or MetaCyc, so a group may be only a fragment of its pathway.

- Crotonoyl-CoA + H+ + Nicotinamide adenine dinucleotide - reduced => Butanoyl-CoA + Nicotinamide adenine dinucleotide in the cytosol. Acyl-CoA dehydrogenase (butanoyl-CoA) (EC 1.3.99.2), encoded by WP_072476102.1 or WP_072476532.1 or WP_072479546.1 or WP_072481009.1 or WP_072481722.1.
- H+ + Trans-Hex-2-enoyl-CoA + Nicotinamide adenine dinucleotide - reduced => Hexanoyl-CoA (n-C6:0CoA) + Nicotinamide adenine dinucleotide in the cytosol. Acyl-CoA dehydrogenase (hexanoyl-CoA) (EC 1.3.1.44), encoded by WP_072476102.1 or WP_072481009.1 or WP_072481722.1.
- ATP + Coenzyme A + Tetradecanoate (n-C14:0) => AMP + Diphosphate + Tetradecanoyl-CoA (n-C14:0CoA) in the cytosol. Fatty acid  CoA ligase  tetradecanoate, encoded by WP_072476047.1 or WP_072478093.1 or WP_072479422.1 or WP_072480023.1.